Hydrogen sulfide biosynthesis in Sedimenticola thiotaurini

Class: Sulfur metabolism. Proteins placed by automatic annotation (unreviewed entries).

Sub-pathway: sulfite from sulfate
Step 1 of 3: sulfate adenylyltransferase (EC 2.7.7.4). Genes: sat (AAY24_05350, A0A0F7JTM7)
  sulfate + ATP + H(+) = adenosine 5'-phosphosulfate + diphosphate [RHEA:18133]
Step 2 of 3: adenylyl-sulfate kinase (EC 2.7.1.25). Genes: cysC (AAY24_04215, A0A0F7JTA1)
  adenosine 5'-phosphosulfate + ATP = 3'-phosphoadenylyl sulfate + ADP + H(+) [RHEA:24152]
